Lipoprotein biosynthesis (diacylglyceryl transfer) in Asanoa ferruginea

Class: Protein modification. Proteins placed by automatic annotation (unreviewed entries).

Member: phosphatidylglycerol--prolipoprotein diacylglyceryl transferase (EC 2.5.1.145). Genes: lgt (DFJ67_8141, A0A3D9ZYI2)
  L-cysteinyl-[prolipoprotein] + a 1,2-diacyl-sn-glycero-3-phospho-(1'-sn-glycerol) = an S-1,2-diacyl-sn-glyceryl-L-cysteinyl-[prolipoprotein] + sn-glycerol 1-phosphate + H(+) [RHEA:56712]
